Polypeptide chain elongation in Agrobacterium albertimagni AOL15

Class: Protein biosynthesis. Proteins placed by automatic annotation (unreviewed entries).

Other members. Genes: efp (QWE_21546, K2P921)
